Protein homeostasis > proteolysis > metallopeptidase activities > M48 families > zinc metalloprotease (PGM48)
Citrus clementina, MapMan bin assignment (PLAZA 5.0)

Identifier: 19.4.5.5.1
Parent bin: Protein homeostasis > proteolysis > metallopeptidase activities > M48 families

Genes assigned to this bin (1):
- LOC18052604 (protease HtpX homolog)
